Exchange/demand reaction in Acaricomes phytoseiuli DSM 14247
Subsystem of AGORA2 Acaricomes phytoseiuli DSM 14247, a genome-scale metabolic model of Acaricomes phytoseiuli DSM 14247, version 2.01. It holds 119 reactions and 99 genes.

1. Demand for ATP, Cytosolic (DM_atp_c_)
   ATP + H2O => ADP + H+ + phosphate  (cytosol)

2. DNA replication (dreplication)
   => DNA replication  (cytosol)
   Genes: C501_RS0104095 and C501_RS0107300 and C501_RS0107455 and C501_RS0102865 and C501_RS0107325 and unknown gene and C501_RS0105785 and unknown gene and C501_RS0101575 and C501_RS0104235 and C501_RS0107330 and C501_RS0104275 and C501_RS0100680 and C501_RS0110845 and C501_RS0101730 and unknown gene and C501_RS0105915 and C501_RS0110910 and unknown gene and C501_RS0107305 and C501_RS0109360 and unknown gene and C501_RS0102870

3. Protein biosynthesis (pbiosynthesis)
   => Protein biosynthesis  (cytosol)
   Genes: C501_RS0101900 and C501_RS0100625 and C501_RS0104895 and C501_RS0103610 and C501_RS0111535 and C501_RS0105110 and C501_RS0110550 and C501_RS0109000 and C501_RS0110505 and C501_RS0101670 and C501_RS0110500 and C501_RS0104905 and C501_RS0110650 and C501_RS0111025 and C501_RS0102015 and C501_RS0110835 and C501_RS0101915 and C501_RS0110260 and unknown genes and C501_RS0101385 and C501_RS12150 and C501_RS0101975 and C501_RS0111635 and C501_RS0100615 and C501_RS0101985 and C501_RS0109990 and C501_RS0104900 and C501_RS0100640 and unknown gene and C501_RS0100650 and C501_RS0101405 and C501_RS0102010 and C501_RS0101980 and C501_RS0101910 and C501_RS0105105 and C501_RS0100630 and C501_RS0111680 and C501_RS0102505 and C501_RS0108990 and C501_RS0105930 and C501_RS0103700 and C501_RS0107460 and unknown gene and C501_RS0106085 and C501_RS0106045 and C501_RS0101930 and C501_RS0108995 and C501_RS0100620 and C501_RS0111670 and C501_RS0102600 and C501_RS0101925 and C501_RS0100645 and C501_RS0101895 and C501_RS0111175 and C501_RS0101920 and C501_RS0111060 and C501_RS13995 and C501_RS0100635 and C501_RS0111630 and C501_RS0107465 and C501_RS0100655 and C501_RS0111055 and C501_RS0108280 and C501_RS0100660 and C501_RS0101905 and C501_RS0106435 and C501_RS0110865 and C501_RS0105210 and C501_RS0100665 and C501_RS0110545 and unknown gene and C501_RS0107450 and C501_RS0111040 and C501_RS0101890 and C501_RS0105200 and C501_RS0105195

4. RNA transcription (rtranscription)
   => RNA transcription  (cytosol)
   Genes: unknown gene and C501_RS0107400 and C501_RS0101990 and C501_RS0110200 and C501_RS0105140 and C501_RS0105145 and unknown gene and C501_RS14000 and C501_RS0104220 and C501_RS0101400 and unknown gene and C501_RS0105925 and unknown gene

Boundary reactions, cytosol, leaves the system: 4-Hydroxy-benzyl alcohol; 5-deoxyribose; teichuronic acid (GlcA + GalNac, 45 repeating unit).

Boundary reactions, extracellular space, both ways: meso-2,6-Diaminoheptanedioate; (3,4-dihydroxyphenyl)acetate; 3-Hydroxyphenylacetate; 4-hydroxybenzoate; Acetate; N-acetyl-D-glucosamine; Adenosylcobalamin; D-alanine; L-alanyl-L-aspartate; L-alanyl-L-glutamine; L-alanyl-L-glutamate; L-alanylglycine; L-alanyl-L-histidine; L-alanyl-L-leucine; L-alanyl-L-threonine; Allantoin; L-arabinose; Arbutin; Biotin; benzoate; Benzamide; calcium(2+); Cob(I)alamin; Cob(II)alamin; Cadmium; L-cysteinylglycine; Choline; Chloride; Carbon dioxide; Co2+; cytosine; Cu2+; Dextran 40, 1,6-alpha-D-Glucan; Dextrin; Gemcitabine; 2,2-Difluorodeoxyuridine; 2-deoxy-D-ribose; Fe2+; Fe3+; Folate; D-Fructose; D-Galactose; galactitol; D-Glucosamine; glycolaldehyde; D-glucose; L-glutamine; L-glutamate; Glycine; Glycyl-L-asparagine; Glycyl-L-aspartate; glycine betaine; Glycerol; Glycerol 3-phosphate; Gly-Cys; Glycyl-L-glutamine; Glycyl-L-glutamate; Glycylleucine; Glycyl-L-methionine; Glycylphenylalanine; Glycylproline; Glycyl-L-tyrosine; proton; Water; Hg2+; Hypoxanthine; potassium; Lactulose; L-leucine; Maltose; Maltohexaose; maltotriose; D-Mannose; mannotriose (beta-1,4); L-methionine; L-methionyl-L-alanine; magnesium; Mn2+; D-Mannitol; Sodium; Ammonium; NMN; O2; octadecanoate (n-C18:0); oxalate(2-); Lead; Protoheme; hydrogenphosphate; Diphosphate; L-proline; R406; R788 (Fostamatinib); D-ribose; Riboflavin; Salicin; D-glucitol; D-serine; L-serine; sulfate; Spermidine; Succinate; Sucrose; Thiamin; Trehalose; L-tryptophan; tetradecanoate (n-C14:0); D-Turanose; L-tyrosine; uracil; Zinc.

Boundary reactions, cytosol, both ways: Produced biomass; Peptidoglycan polymer (n-1 subunits).

Genes: C501_RS0104095, C501_RS0107300, C501_RS0107455, C501_RS0102865, C501_RS0107325, C501_RS0105785, C501_RS0101575, C501_RS0104235, C501_RS0107330, C501_RS0104275, C501_RS0100680, C501_RS0110845, C501_RS0101730, C501_RS0105915, C501_RS0110910, C501_RS0107305, C501_RS0109360, C501_RS0102870, C501_RS0101900, C501_RS0100625, C501_RS0104895, C501_RS0103610, C501_RS0111535, C501_RS0105110, C501_RS0110550, C501_RS0109000, C501_RS0110505, C501_RS0101670, C501_RS0110500, C501_RS0104905, C501_RS0110650, C501_RS0111025, C501_RS0102015, C501_RS0110835, C501_RS0101915, C501_RS0110260, C501_RS0101385, C501_RS12150, C501_RS0101975, C501_RS0111635, C501_RS0100615, C501_RS0101985, C501_RS0109990, C501_RS0104900, C501_RS0100640, C501_RS0100650, C501_RS0101405, C501_RS0102010, C501_RS0101980, C501_RS0101910, C501_RS0105105, C501_RS0100630, C501_RS0111680, C501_RS0102505, C501_RS0108990, C501_RS0105930, C501_RS0103700, C501_RS0107460, C501_RS0106085, C501_RS0106045, C501_RS0101930, C501_RS0108995, C501_RS0100620, C501_RS0111670, C501_RS0102600, C501_RS0101925, C501_RS0100645, C501_RS0101895, C501_RS0111175, C501_RS0101920, C501_RS0111060, C501_RS13995, C501_RS0100635, C501_RS0111630, C501_RS0107465, C501_RS0100655, C501_RS0111055, C501_RS0108280, C501_RS0100660, C501_RS0101905, C501_RS0106435, C501_RS0110865, C501_RS0105210, C501_RS0100665, C501_RS0110545, C501_RS0107450, C501_RS0111040, C501_RS0101890, C501_RS0105200, C501_RS0105195, C501_RS0107400, C501_RS0101990, C501_RS0110200, C501_RS0105140, C501_RS0105145, C501_RS14000, C501_RS0104220, C501_RS0101400, C501_RS0105925